A KEGG organism pathway
Organism: Streptomyces flavofungini (Prokaryotes > Bacteria > Actinomycetota > Streptomyces)
Projected from a reference pathway through KEGG orthologs, so not all of it need apply to this organism.

Reaction sequence 1
1. Acetyl-CoA <=> Acetyl phosphate. Acetyl-CoA + Orthophosphate <=> CoA + Acetyl phosphate (R00230, EC 2.3.1.8). Catalysed by phosphate acetyltransferase: pta (QUY26_11545).
2. Acetyl phosphate <=> Acetate. ATP + Acetate <=> ADP + Acetyl phosphate (R00315, EC 2.7.2.1). Catalysed by acetate kinase: QUY26_11550.

Reaction sequence 2 (genes listed for only part of it)
1. Acetyl-CoA => Pyruvate. 2 Reduced ferredoxin + Acetyl-CoA + CO2 + 2 H+ <=> 2 Oxidized ferredoxin + Pyruvate + CoA (R01196, EC 1.2.7.11). Catalysed by 2-oxoglutarate/2-oxoacid ferredoxin oxidoreductase subunit alpha: QUY26_15710; 2-oxoglutarate/2-oxoacid ferredoxin oxidoreductase subunit beta: QUY26_15715.
2. Pyruvate => Phosphoenolpyruvate. ATP + Pyruvate + Orthophosphate <=> AMP + Phosphoenolpyruvate + Diphosphate (R00206, EC 2.7.9.1). Catalysed by pyruvate, orthophosphate dikinase: ppdK (QUY26_03850), ppdK (QUY26_26935).
3. Phosphoenolpyruvate => Oxaloacetate. Orthophosphate + Oxaloacetate <=> H2O + Phosphoenolpyruvate + CO2 (R00345, EC 4.1.1.31). Catalysed by phosphoenolpyruvate carboxylase: ppc (QUY26_23470).
4. Oxaloacetate => (S)-Malate. (S)-Malate + NAD+ <=> Oxaloacetate + NADH + H+ (R00342, EC 1.1.1.37). Catalysed by malate dehydrogenase: QUY26_14855.
5. (S)-Malate <=> Fumarate. (S)-Malate <=> Fumarate + H2O (R01082, EC 4.2.1.2). Catalysed by fumarate hydratase, class I: QUY26_13345; fumarate hydratase, class II: QUY26_13355.
6. Fumarate <=> Succinate. Quinone + Succinate <=> Hydroquinone + Fumarate (R02164, EC 1.3.5.1). Catalysed by succinate dehydrogenase flavoprotein subunit: QUY26_04315, QUY26_13185, sdhA (QUY26_14490); succinate dehydrogenase iron-sulfur subunit: QUY26_04310, QUY26_13190, QUY26_14495; succinate dehydrogenase cytochrome b subunit: QUY26_04320, sdhC (QUY26_14480); succinate dehydrogenase membrane anchor subunit: QUY26_14485.
7. Succinate => Succinyl-CoA. ATP + Succinate + CoA <=> ADP + Orthophosphate + Succinyl-CoA (R00405, EC 6.2.1.5). Catalysed by succinyl-CoA synthetase alpha subunit: sucD (QUY26_06365), sucD (QUY26_14925); succinyl-CoA synthetase beta subunit: sucC (QUY26_06370), sucC (QUY26_14930).
8. Succinyl-CoA => 2-Oxoglutarate. 2 Reduced ferredoxin + Succinyl-CoA + CO2 + 2 H+ <=> 2 Oxidized ferredoxin + 2-Oxoglutarate + CoA (R01197, EC 1.2.7.11, 1.2.7.3). Catalysed by 2-oxoglutarate/2-oxoacid ferredoxin oxidoreductase subunit alpha: QUY26_15710; 2-oxoglutarate/2-oxoacid ferredoxin oxidoreductase subunit beta: QUY26_15715.
9. 2-Oxoglutarate => Isocitrate. Isocitrate + NADP+ <=> 2-Oxoglutarate + CO2 + NADPH + H+ (R00267, EC 1.1.1.42). Catalysed by isocitrate dehydrogenase: QUY26_33155.
10. Isocitrate => cis-Aconitate. Isocitrate <=> cis-Aconitate + H2O (R01900, EC 4.2.1.3). Catalysed by aconitate hydratase A / 2-methylisocitrate dehydratase: acnA (QUY26_08610).
11. cis-Aconitate => Citrate. Citrate <=> cis-Aconitate + H2O (R01325, EC 4.2.1.3). Catalysed by aconitate hydratase A / 2-methylisocitrate dehydratase: acnA.
12. Citrate => (3S)-Citryl-CoA. Reaction R01322. No gene is listed for this step.
13. (3S)-Citryl-CoA => Oxaloacetate + Acetyl-CoA. Reaction R00354. No gene is listed for this step.

Further reactions
  (S)-Methylmalonyl-CoA => (R)-Methylmalonyl-CoA. (R)-Methylmalonyl-CoA <=> (S)-Methylmalonyl-CoA (R02765, EC 5.1.99.1). Catalysed by methylmalonyl-CoA/ethylmalonyl-CoA epimerase: mce (QUY26_11740).
  (R)-Methylmalonyl-CoA <=> Succinyl-CoA (R00833, EC 5.4.99.2). Catalysed by methylmalonyl-CoA mutase: scpA (QUY26_34930), mutA (QUY26_34935).
  Acetoacetyl-CoA => Acetyl-CoA. 2 Acetyl-CoA <=> CoA + Acetoacetyl-CoA (R00238, EC 2.3.1.9). Catalysed by acetyl-CoA C-acetyltransferase: QUY26_05910, QUY26_11735, QUY26_23720, QUY26_36945.
  10-Formyltetrahydrofolate => 5,10-Methenyltetrahydrofolate. 5,10-Methenyltetrahydrofolate + H2O <=> 10-Formyltetrahydrofolate + H+ (R01655, EC 3.5.4.9). Catalysed by methylenetetrahydrofolate dehydrogenase (NADP+) / methenyltetrahydrofolate cyclohydrolase: QUY26_14890.
  5,10-Methenyltetrahydrofolate => 5,10-Methylenetetrahydrofolate. 5,10-Methylenetetrahydrofolate + NADP+ <=> 5,10-Methenyltetrahydrofolate + NADPH (R01220, EC 1.5.1.5). Catalysed by methylenetetrahydrofolate dehydrogenase (NADP+) / methenyltetrahydrofolate cyclohydrolase: QUY26_14890.
  5,10-Methylenetetrahydrofolate => 5-Methyltetrahydrofolate. 5-Methyltetrahydrofolate + NAD+ <=> 5,10-Methylenetetrahydrofolate + NADH + H+ (R07168, EC 1.5.1.54). Catalysed by methylenetetrahydrofolate reductase (NADH): metF (QUY26_29610).
  Acetate => Acetyl-CoA. ATP + Acetate + CoA <=> AMP + Diphosphate + Acetyl-CoA (R00235, EC 6.2.1.1). Catalysed by acetyl-CoA synthetase: acsA (QUY26_03930), QUY26_07690, acs (QUY26_17615).

The pathway described above: Carbon fixation pathways in prokaryotes - Streptomyces flavofungini
KEGG pathway sfp00720
Class: Metabolism > Energy metabolism

Carbon fixation is an important pathway for autotrophs living in various environments. Plants and cyanobacteria fix CO2 as organic compounds using solar energy mainly by the reductive pentose phosphate cycle (also called Calvin cycle, Calvin-Benson cycle, or Calvin-Benson-Bassham cycle). There are, at least, five additional carbon fixation pathways known to exist in autotrophic bacteria and archaea, which differ in reducing compounds, energy source, and oxygen sensitivity of enzymes. (i) The reductive citric acid cycle (Arnon-Buchanan cycle) is found in microaerophiles and anaerobes, such as green sulfur bacteria. In one complete turn of this cycle, four molecules of CO2 are fixed by the enzymes that are sensitive to oxygen, resulting in the production of one molecule of oxaloacetate, which is itself an intermediate of the cycle. (ii) The reductive acetyl-CoA pathway (Wood-Ljungdahl pathway) is found in strictly anaerobic bacteria and archaea (Proteobacteria, Planctomycetes, Spirochaetes, and Euryarchaeota), some of which are methane-forming. A bifunctional enzyme, carbon monoxide dehydrogenase/acetyl-CoA synthase, catalyzes the reactions from CO2 to CO and from CO2 to a methyl group, and then to generate acetyl-CoA. (iii) The 3-hydroxypropionate bicycle is found in some green non-sulphur bacteria of the family Chloroflexaceae. In one complete turn of this bicycle, three molecules of bicarbonate are converted into one molecule of pyruvate. In addition, this bicycle provides the secondary benefit of useful intermediates for biosynthesis: acetyl-CoA, glyoxylate, and succinyl-CoA. (iv) The hydroxypropionate-hydroxybutyrate cycle is found in aerobic Crenarchaeota, Acidianus, Metallosphaera, and Sulfolobales. Some of the intermediates and the carboxylation reactions are the same as in the 3-hydroxypropionate bicycle. One complete turn of this cycle generates two molecules of acetyl-CoA, one of which is reutilized in the the cycle and the other is removed for cell material biosynthesis. (v) The dicarboxylate-hydroxybutyrate cycle was named after its intermediates: succinate (a kind of dicarboxylate) and hydroxybutyrate. This cycle has been found only in Ignicoccus hospitals, a strictly anaerobic hyperthermophilic archaea. Recent genome study suggests that this cycle may exist in Desulfurococcales (to which Ignicoccus belongs) and Thermoproteales (a taxon close to the origin of archaea). The first half of the cycle, from acetyl-CoA to succinate-CoA, corresponds to the reductive citric acid cycle and the latter half of the cycle, from succinate-CoA to two molecules of acetyl-CoA, corresponds to the hydroxypropionate-hydroxybutyrate cycle.

Modules complete in this genome
  Phosphate acetyltransferase-acetate kinase pathway, acetyl-CoA => acetate (M00579)
